A KEGG organism pathway
Organism: Pipistrellus kuhlii (Kuhl's pipistrelle) (Eukaryotes > Animals > Mammals > Chiroptera)
Genes are placed on KEGG's reference pathway by orthology. The organism may not use every step.

## Reaction sequence 1
1. D-Fructose 6-phosphate => D-Glucosamine 6-phosphate. L-Glutamine + D-Fructose 6-phosphate <=> L-Glutamate + D-Glucosamine 6-phosphate (R00768, EC 2.6.1.16). Catalysed by glutamine---fructose-6-phosphate transaminase (isomerizing): GFPT1 (118717474), GFPT2 (118725932).
2. D-Glucosamine 6-phosphate => N-Acetyl-D-glucosamine 6-phosphate. Acetyl-CoA + D-Glucosamine 6-phosphate <=> CoA + N-Acetyl-D-glucosamine 6-phosphate (R02058, EC 2.3.1.4). Catalysed by glucosamine-phosphate N-acetyltransferase: 118713379, GNPNAT1 (118718147).
3. N-Acetyl-D-glucosamine 6-phosphate <=> N-Acetyl-alpha-D-glucosamine 1-phosphate (R08193, EC 5.4.2.3). Catalysed by phosphoacetylglucosamine mutase: PGM3 (118705755).
4. N-Acetyl-alpha-D-glucosamine 1-phosphate => UDP-N-acetyl-alpha-D-glucosamine. UTP + N-Acetyl-alpha-D-glucosamine 1-phosphate <=> Diphosphate + UDP-N-acetyl-alpha-D-glucosamine (R00416, EC 2.7.7.23). Catalysed by UDP-N-acetylglucosamine/UDP-N-acetylgalactosamine diphosphorylase: UAP1 (118712039), UAP1L1 (118707031).

## Reaction sequence 2
1. alpha-D-Glucose => alpha-D-Glucose 6-phosphate. ATP + alpha-D-Glucose <=> ADP + alpha-D-Glucose 6-phosphate (R01786, EC 2.7.1.1, 2.7.1.2). Catalysed by hexokinase: HK3 (118711850), HK2 (118717581), HKDC1 (118719161), HK1 (118719162); glucokinase: GCK (118717989).
2. alpha-D-Glucose 6-phosphate <=> D-Glucose 1-phosphate. D-Glucose 1-phosphate <=> alpha-D-Glucose 6-phosphate (R00959, EC 5.4.2.2). Catalysed by phosphoglucomutase: PGM1 (118723201); phosphoglucomutase / phosphopentomutase: PGM2 (118707869).
3. D-Glucose 1-phosphate <=> UDP-glucose. UTP + D-Glucose 1-phosphate <=> Diphosphate + UDP-glucose (R00289, EC 2.7.7.9). Catalysed by UTP--glucose-1-phosphate uridylyltransferase: UGP2 (118717427).

## Reaction sequence 3
1. D-Mannose => D-Mannose 6-phosphate. ATP + D-Mannose <=> ADP + D-Mannose 6-phosphate (R01326, EC 2.7.1.1). Catalysed by hexokinase: HK3, HK2, HKDC1, HK1.
2. D-Mannose 6-phosphate <=> D-Mannose 1-phosphate (R01818, EC 5.4.2.8). Catalysed by phosphomannomutase: PMM1 (118729160), PMM2 (118702815).
3. D-Mannose 1-phosphate <=> GDP-mannose. GTP + D-Mannose 1-phosphate <=> Diphosphate + GDP-mannose (R00885, EC 2.7.7.13). Catalysed by mannose-1-phosphate guanylyltransferase: GMPPB (118715664), GMPPA (118709591).

## Reaction sequence 4
1. alpha-D-Galactose => alpha-D-Galactose 1-phosphate. ATP + alpha-D-Galactose <=> ADP + alpha-D-Galactose 1-phosphate (R01092, EC 2.7.1.6). Catalysed by galactokinase: GALK1 (118704644).
2. alpha-D-Galactose 1-phosphate <=> UDP-alpha-D-galactose. UDP-glucose + alpha-D-Galactose 1-phosphate <=> D-Glucose 1-phosphate + UDP-alpha-D-galactose (R00955, EC 2.7.7.12). Catalysed by UDPglucose--hexose-1-phosphate uridylyltransferase: GALT (118716380).

## Reaction sequence 5
1. L-Fucose => L-Fucose 1-phosphate. ATP + L-Fucose <=> ADP + L-Fucose 1-phosphate (R03161, EC 2.7.1.52). Catalysed by fucokinase: FCSK (118720764).
2. L-Fucose 1-phosphate <=> GDP-L-fucose. GTP + L-Fucose 1-phosphate <=> Diphosphate + GDP-L-fucose (R01951, EC 2.7.7.30). Catalysed by fucose-1-phosphate guanylyltransferase: FPGT (118723396).

## Reaction sequence 6 (genes listed for only part of it)
1. UDP-glucose => UDP-glucuronate. UDP-glucose + H2O + 2 NAD+ <=> UDP-glucuronate + 2 NADH + 2 H+ (R00286, EC 1.1.1.22). Catalysed by UDPglucose 6-dehydrogenase: UGDH (118707675).
2. UDP-glucuronate => UDP-D-xylose. UDP-glucuronate <=> UDP-D-xylose + CO2 (R01384, EC 4.1.1.35). Catalysed by UDP-glucuronate decarboxylase: UXS1 (118727934).
3. UDP-D-xylose <=> UDP-L-arabinose. Reaction R01473. No gene is listed for this step.

## Further reactions
  N-Acetyl-alpha-D-galactosamine 1-phosphate <=> UDP-N-acetyl-D-galactosamine. UTP + N-Acetyl-alpha-D-galactosamine 1-phosphate <=> Diphosphate + UDP-N-acetyl-D-galactosamine (R10183, EC 2.7.7.83). Catalysed by UDP-N-acetylglucosamine/UDP-N-acetylgalactosamine diphosphorylase: UAP1, UAP1L1.
  N-Acetyl-D-glucosamine => N-Acetyl-D-glucosamine 6-phosphate. ATP + N-Acetyl-D-glucosamine <=> ADP + N-Acetyl-D-glucosamine 6-phosphate (R01201, EC 2.7.1.59). Catalysed by N-acetylglucosamine kinase: NAGK (118717510).
  D-Fructose 6-phosphate <=> D-Mannose 6-phosphate. D-Mannose 6-phosphate <=> D-Fructose 6-phosphate (R00772, EC 5.3.1.8). Catalysed by mannose-6-phosphate isomerase: MPI (118728747).
  UDP-glucose <=> UDP-alpha-D-galactose (R00291, EC 5.1.3.2). Catalysed by UDP-glucose 4-epimerase: GALE (118723262).
  D-Glucosamine 6-phosphate => D-Fructose 6-phosphate. D-Glucosamine 6-phosphate + H2O <=> D-Fructose 6-phosphate + Ammonia (R00765, EC 3.5.99.6). Catalysed by glucosamine-6-phosphate deaminase: GNPDA2 (118707249), GNPDA1 (118710715).
  Chitin => N-Acetyl-D-glucosamine. Chitin + H2O <=> N-Acetyl-D-glucosamine + Chitin (R01206, EC 3.2.1.14). Catalysed by chitinase: CHIA (118727495), CHIT1 (118707035).
  N-Acetyl-D-glucosamine <=> N-Acetyl-D-mannosamine (R01207, EC 5.1.3.8). Catalysed by N-acylglucosamine 2-epimerase: RENBP (118714715).
  N-Acetyl-D-mannosamine => N-Acetyl-D-mannosamine 6-phosphate. ATP + N-Acetyl-D-mannosamine <=> ADP + N-Acetyl-D-mannosamine 6-phosphate (R02705, EC 2.7.1.60). Catalysed by bifunctional UDP-N-acetylglucosamine 2-epimerase / N-acetylmannosamine kinase: GNE (118716325).
  N-Acetyl-D-glucosamine 6-phosphate => D-Glucosamine 6-phosphate. N-Acetyl-D-glucosamine 6-phosphate + H2O <=> D-Glucosamine 6-phosphate + Acetate (R02059, EC 3.5.1.25). Catalysed by N-acetylglucosamine-6-phosphate deacetylase: AMDHD2 (118702968).
  D-Glucosamine => D-Glucosamine 6-phosphate. ATP + D-Glucosamine <=> ADP + D-Glucosamine 6-phosphate (R01961, EC 2.7.1.1). Catalysed by hexokinase: HK3, HK2, HKDC1, HK1.
  Chitin => Chitobiose. Chitin + H2O <=> Chitobiose + Chitin (R02334, EC 3.2.1.14). Catalysed by chitinase: CHIA, CHIT1.
  Chitobiose => N-Acetyl-D-glucosamine. Chitobiose + H2O <=> 2 N-Acetyl-D-glucosamine (R00022, EC 3.2.1.52). Catalysed by hexosaminidase: HEXA (118729458), HEXB (118702689).
  alpha-D-Glucose 6-phosphate <=> beta-D-Fructose 6-phosphate (R02740, EC 5.3.1.9). Catalysed by glucose-6-phosphate isomerase: GPI (118720816).
  alpha-D-Glucose 6-phosphate <=> D-Fructose 6-phosphate (R13199, EC 5.3.1.9). Catalysed by glucose-6-phosphate isomerase: GPI.
  GDP-L-fucose <=> GDP-4-dehydro-6-deoxy-D-mannose. GDP-L-fucose + NADP+ <=> GDP-4-dehydro-6-deoxy-D-mannose + NADPH + H+ (R05692, EC 1.1.1.271). Catalysed by GDP-L-fucose synthase: GFUS (118718614).
  D-Fructose => D-Fructose 6-phosphate. ATP + D-Fructose <=> ADP + D-Fructose 6-phosphate (R00760, EC 2.7.1.1). Catalysed by hexokinase: HK3, HK2, HKDC1, HK1.
  N-Acetyl-D-galactosamine => N-Acetyl-alpha-D-galactosamine 1-phosphate. N-Acetyl-D-galactosamine + ATP <=> N-Acetyl-alpha-D-galactosamine 1-phosphate + ADP (R08967, EC 2.7.1.157). Catalysed by N-acetylgalactosamine kinase: GALK2 (118721535).

## Other genes on the map
  NANS (118716275): sialic acid synthase [K05304; EC 2.5.1.56, 2.5.1.57, 2.5.1.132]
  NANP (118707430): N-acylneuraminate-9-phosphatase [K01097; EC 3.1.3.29]
  NPL (118721249): N-acetylneuraminate lyase isoform X1 [K01639; EC 4.1.3.3]
  CMAS (118729455): N-acylneuraminate cytidylyltransferase [K21749; EC 2.7.7.43, 2.7.7.92]
  118712055: NADH-cytochrome b5 reductase 3 [K00326; EC 1.6.2.2]
  118705585: cytochrome b5 reductase 4 isoform X1 [K00326; EC 1.6.2.2]
  118713278: NADH-cytochrome b5 reductase 2 isoform X1 [K00326; EC 1.6.2.2]
  CYB5R5 (118724901): NADH-cytochrome b5 reductase-like isoform X1 [K00326; EC 1.6.2.2]
  118710499: NADH-cytochrome b5 reductase 1 isoform X1 [K00326; EC 1.6.2.2]
  GMDS (118722918): GDP-mannose 4,6 dehydratase [K01711; EC 4.2.1.47]

## Compounds on the reference map, across all species
UDP-glucose; D-Glucose; UDP-N-acetyl-alpha-D-glucosamine; UDP-alpha-D-galactose; D-Fructose 6-phosphate; D-Fructose; GDP-mannose; D-Glucose 1-phosphate; CMP-N-acetylneuraminate; N-Acetyl-D-glucosamine; D-Mannose; UDP-glucuronate; D-Xylose; UDP-D-xylose; D-Glucuronate; UDP-N-acetyl-D-galactosamine; D-Arabinose; L-Arabinose; alpha-D-Glucose; N-Acetylneuraminate; D-Mannose 6-phosphate; GDP-L-fucose; D-Glucosamine; D-Galacturonate; D-Glucosamine 6-phosphate; N-Acetyl-D-glucosamine 6-phosphate; GDP-glucose; alpha-D-Galactose 1-phosphate; Chitin; ADP-glucose; CDP-glucose; UDP-D-galacturonate; D-Mannose 1-phosphate; N-Acetyl-D-mannosamine; alpha-D-Glucose 6-phosphate; Pectin; Chitosan; UDP-L-arabinose; GDP-D-mannuronate; alpha-D-Galactose; Ferricytochrome b5; Ferrocytochrome b5; L-Fucose; UDP-N-acetylmuramate; N-Acetyl-D-galactosamine; UDP-N-acetyl-D-mannosamine; CDP-4-dehydro-6-deoxy-D-glucose; GDP-4-dehydro-6-deoxy-D-mannose; UDP-apiose; Chitobiose; CDP-abequose; UDP-L-rhamnose; GDP-L-galactose; 1,4-beta-D-Xylan; Arabinan; N-Acetylmuramate; GDP-6-deoxy-D-talose; L-Fucose 1-phosphate; GDP-6-deoxy-D-mannose; N-Glycoloyl-neuraminate; CDP-3,6-dideoxy-D-glucose; CDP-3,6-dideoxy-D-mannose; CMP-N-glycoloylneuraminate; UDP-alpha-D-galactofuranose; beta-L-Arabinose 1-phosphate; 1-Phospho-alpha-D-galacturonate; UDP-4-dehydro-6-deoxy-D-glucose; N-Acetyl-D-mannosamine 6-phosphate; CDP-4-dehydro-3,6-dideoxy-D-glucose; N-Acetyl-alpha-D-glucosamine 1-phosphate; UDP-N-acetyl-2-amino-2-deoxy-D-glucuronate; UDP-2-acetamido-4-dehydro-2,6-dideoxyglucose; UDP-2-acetamido-4-amino-2,4,6-trideoxy-alpha-D-glucose; UDP-N-acetyl-3-(1-carboxyvinyl)-D-glucosamine; D-Glucuronate 1-phosphate; D-Glucosaminide; alpha-D-Glucosamine 1-phosphate; UDP-N-acetyl-D-mannosaminouronate; N-Acetylneuraminate 9-phosphate; D-Galactosamine 6-phosphate; UDP-6-sulfoquinovose; UDP-N-acetyl-D-galactosaminuronic acid; GDP-L-gulose; UDP-L-Ara4N; UDP-L-Ara4FN; UDP-L-Ara4O; Undecaprenyl phosphate alpha-L-Ara4FN; Undecaprenyl phosphate alpha-L-Ara4N; alpha-D-Arabinopyranose 1-phosphate; N-Acetylmuramic acid 6-phosphate; GDP-D-arabinopyranose; CDP-4-dehydro-3,6-dideoxy-D-glucose epimer; CDP-ascarylose; UDP-4-keto-rhamnose; N-Acetyl-alpha-D-galactosamine 1-phosphate; UDP-L-arabinofuranose; UDP-2,3-diacetamido-2,3-dideoxy-alpha-D-glucuronate; UDP-2,3-diacetamido-2,3-dideoxy-alpha-D-mannuronate; 1,6-Anhydro-N-acetyl-beta-muramate; UDP-2-acetamido-2,6-dideoxy-beta-L-arabino-hexos-4-ulose; UDP-4-amino-4,6-dideoxy-N-acetyl-beta-L-altrosamine; UDP-2,4-bis(acetamido)-2,4,6-trideoxy-beta-L-altropyranose; 2,4-Bis(acetamido)-2,4,6-trideoxy-beta-L-altropyranose; Pseudaminic acid; CMP-pseudaminic acid; UDP-N,N'-diacetylbacillosamine; UDP-2-acetamido-3-amino-2,3-dideoxy-alpha-D-glucuronate; UDP-2-acetamido-2-deoxy-alpha-D-ribo-hex-3-uluronate; N,N'-Diacetyllegionaminate; CMP-N,N'-diacetyllegionaminate; 2,4-Diacetamido-2,4,6-trideoxy-D-mannopyranose; GDP-4-amino-4,6-dideoxy-alpha-D-mannose; GDP-4-acetamido-4,6-dideoxy-alpha-D-mannose; 3-Deoxy-D-glycero-D-galacto-non-2-ulopyranosonate; N-Acetylmuramic acid alpha-1-phosphate; 3-Deoxy-D-glycero-D-galacto-non-2-ulopyranosonate 9-phosphate; CMP-3-deoxy-D-glycero-D-galacto-non-2-ulopyranosonate; alpha-D-Galactosamine 1-phosphate

This pathway is Amino sugar and nucleotide sugar metabolism - Pipistrellus kuhlii (Kuhl's pipistrelle).
KEGG pathway pkl00520
Class: Metabolism > Carbohydrate metabolism

## Modules complete in this genome
  UDP-Glc biosynthesis, Glc => UDP-Glc (M00549)
  UDP-Gal biosynthesis, Gal => UDP-Gal (M00554)
  UDP-GlcNAc biosynthesis, eukaryotes, Fru-6P => UDP-GlcNAc (M00892)
  UDP-GlcNAc biosynthesis, GlcNAc => UDP-GlcNAc (M01003)
  GDP-Man biosynthesis, Man => GDP-Man (M01015)
  GDP-L-Fuc biosynthesis, L-Fuc => GDP-L-Fuc (M01001)
  GDP-Man biosynthesis, Fru-6P => GDP-Man (M01000)

## Related pathways
  Glycolysis / Gluconeogenesis; Pentose and glucuronate interconversions; Fructose and mannose metabolism; Galactose metabolism; Ascorbate and aldarate metabolism; Starch and sucrose metabolism; N-Glycan biosynthesis; Neomycin, kanamycin and gentamicin biosynthesis
